MapMan bin: Vesicle trafficking > endocytic trafficking > ESCRT-mediated sorting > VPS4-VTA1 ESCRT-disassembly complex
Species: Musa acuminata
Database: MapMan bin assignment (PLAZA 5.0)
Identifier: 22.4.1.4
Parent bin: Vesicle trafficking > endocytic trafficking > ESCRT-mediated sorting
Child terms with annotated genes: Vesicle trafficking > endocytic trafficking > ESCRT-mediated sorting > VPS4-VTA1 ESCRT-disassembly complex > ATPase component VPS4/SKD1 (4); Vesicle trafficking > endocytic trafficking > ESCRT-mediated sorting > VPS4-VTA1 ESCRT-disassembly complex > regulatory component VTA1 (3)

Vesicle trafficking > endocytic trafficking > ESCRT-mediated sorting > VPS4-VTA1 ESCRT-disassembly complex > ATPase component VPS4/SKD1 (4):
Ma02_g24390, Ma03_g01320, Ma04_g30800, Ma06_g11400

Vesicle trafficking > endocytic trafficking > ESCRT-mediated sorting > VPS4-VTA1 ESCRT-disassembly complex > regulatory component VTA1 (3):
Ma09_g12270, Ma03_g10700, Ma09_g18500
